Organism: Acer truncatum
Source: MapMan bin assignment (PLAZA 5.0)

Histone methylase (1):
Atru.chr7.2713

Calcium sensor (1):
Atru.chr9.693

MapMan bin: External stimuli response > drought > stomatal closure signalling
Identifier: 26.5.1
Parent bin: External stimuli response > drought
Child terms with annotated genes: External stimuli response > drought > stomatal closure signalling > histone methylase (CAU1/PRMT5) (1); External stimuli response > drought > stomatal closure signalling > calcium sensor (CAS) (1)
